Phytohormone action > brassinosteroid > biosynthesis > 6-deoxocastasterone 6-oxidase (BR6OX)
Phyllostachys edulis, MapMan bin assignment (PLAZA 5.0)

Identifier: 11.3.1.5
Parent bin: Phytohormone action > brassinosteroid > biosynthesis

Genes assigned to this bin (2):
- PH02Gene09813
- PH02Gene43300
